L-tryptophan biosynthesis in Mycolicibacterium vulneris

Class: Amino-acid biosynthesis. Proteins placed by automatic annotation (unreviewed entries).

Sub-pathway: L-tryptophan from chorismate
Step 1 of 5: anthranilate synthase (EC 4.1.3.27). Genes: trpE (B8W69_02325, A0A1X2LDT3)
  chorismate + L-glutamine = anthranilate + pyruvate + L-glutamate + H(+) [RHEA:21732]
Step 2 of 5: anthranilate phosphoribosyltransferase (EC 2.4.2.18). Genes: trpD (B8W69_27815, A0A1X2KJA4)
  N-(5-phospho-beta-D-ribosyl)anthranilate + diphosphate = 5-phospho-alpha-D-ribose 1-diphosphate + anthranilate [RHEA:11768]
Step 3 of 5: phosphoribosylanthranilate isomerase (EC 5.3.1.24); 1-(5-phosphoribosyl)-5-[(5-phosphoribosylamino)methylideneamino]imidazole-4-carboxamide isomerase (EC 5.3.1.16). Genes: priA (B8W69_02290, A0A1X2LD98)
  N-(5-phospho-beta-D-ribosyl)anthranilate = 1-(2-carboxyphenylamino)-1-deoxy-D-ribulose 5-phosphate [RHEA:21540]
  1-(5-phospho-beta-D-ribosyl)-5-[(5-phospho-beta-D-ribosylamino)methylideneamino]imidazole-4-carboxamide = 5-[(5-phospho-1-deoxy-D-ribulos-1-ylimino)methylamino]-1-(5-phospho-beta-D-ribosyl)imidazole-4-carboxamide [RHEA:15469]
Step 4 of 5: indole-3-glycerol-phosphate synthase (EC 4.1.1.48). Genes: trpC (B8W69_02335, A0A1X2LD84)
  1-(2-carboxyphenylamino)-1-deoxy-D-ribulose 5-phosphate + H(+) = (1S,2R)-1-C-(indol-3-yl)glycerol 3-phosphate + CO2 + H2O [RHEA:23476]
Step 5 of 5: tryptophan synthase (EC 4.2.1.20). Genes: trpA (B8W69_02345, A0A1X2LDA6), trpB (B8W69_02340, A0A1X2LDC3)
  (1S,2R)-1-C-(indol-3-yl)glycerol 3-phosphate + L-serine = D-glyceraldehyde 3-phosphate + L-tryptophan + H2O [RHEA:10532]
